GDP-L-fucose biosynthesis via de novo pathway in Paenibacillus piri

Class: Nucleotide-sugar biosynthesis. Proteins placed by automatic annotation (unreviewed entries).

Sub-pathway: GDP-L-fucose from GDP-alpha-D-mannose
Step 2 of 2: GDP-L-fucose synthase (EC 1.1.1.271). Genes: fcl (E1757_17600, A0A4R5KKW9)
  GDP-beta-L-fucose + NADP(+) = GDP-4-dehydro-alpha-D-rhamnose + NADPH + H(+) [RHEA:18885]
